Organism: Toxoplasma gondii. Proteins placed by automatic annotation (unreviewed entries).

Member: triose-phosphate isomerase (EC 5.3.1.1). Genes: tpi1 (Q1KSE2), tim2 (Q1KSE3), TGRH88_045560 (A0A7J6K1F4), TGRH88_077490 (A0A7J6K4H2)
  D-glyceraldehyde 3-phosphate = dihydroxyacetone phosphate [RHEA:18585]
Member: phosphoenolpyruvate carboxykinase (ATP) (EC 4.1.1.49). Genes: pck (Q8MY73), A0A221S619, TGRH88_014690 (A0A7J6KAL3)
  oxaloacetate + ATP = phosphoenolpyruvate + ADP + CO2 [RHEA:18617]
Other members. Genes: A7LNE9, A0A221S618, TGRH88_026910 (A0A7J6K8Z0), TGRH88_014400 (A0A7J6KD97)

Pathway: gluconeogenesis (carbohydrate biosynthesis) in Toxoplasma gondii.
